# Enzyme classification > EC_1 oxidoreductases > EC_1.18 oxidoreductase acting on iron-sulfur protein as donor

Organism: Eucalyptus grandis
Source: MapMan bin assignment (PLAZA 5.0)

Genes assigned to this bin (1):
- LOC104440705 (ferredoxin--NADP reductase, root isozyme, chloroplastic)

Identifier: 50.1.17
Parent bin: Enzyme classification > EC_1 oxidoreductases
